# Cell division > endoreduplication

Organism: Cucumis sativus
Source: MapMan bin assignment (MapMan store resource 536)

Cell division > endoreduplication > somatic DNA topoisomerase VI complex (2):
- csav3_4g024390
- csav3_4g023800

Identifier: 13.9
Parent bin: Cell division
Child terms with annotated genes: Cell division > endoreduplication > somatic DNA topoisomerase VI complex (2)
